AMP biosynthesis via de novo pathway in Enteractinococcus helveticum

Class: Purine metabolism. Proteins placed by automatic annotation (unreviewed entries).

Sub-pathway: AMP from IMP
Step 1 of 2: adenylosuccinate synthase (EC 6.3.4.4). Genes: purA (A6F49_07270, A0A1B7M152)
  IMP + L-aspartate + GTP = N(6)-(1,2-dicarboxyethyl)-AMP + GDP + phosphate + 2 H(+) [RHEA:15753]
